One subsystem of AGORA2 Brevibacillus agri BAB 2500, a genome-scale metabolic model of Brevibacillus agri BAB 2500, version 2.01: 20 reactions and 21 genes.

1. dCTP aminohydrolase (dUMP-forming)
   dCTP + 2 H2O -> dUMP + Ammonium + Diphosphate  (cytosol)
   Genes: g.25856.CDS.3486

2. 5-Nucleotidase (dUMP), EC 3.1.3.5, 3.1.3.89
   dUMP + H2O -> Deoxyuridine + phosphate  (cytosol)
   Genes: ((g.25856.CDS.730)) or ((g.25856.CDS.3894 or g.25856.CDS.1341))

3. Dihydropyrimidinase (5, 6-Dihydrouracil), EC 3.5.2.2
   5,6-dihydrouracil + H2O -> N-carbamoyl-beta-alaninate + H+  (cytosol)
   Genes: ((g.25856.CDS.2088)) or ((g.25856.CDS.3350 or g.25856.CDS.3298 or g.25856.CDS.3338 or g.25856.CDS.539 or g.25856.CDS.3397 or g.25856.CDS.304))

4. B-Ureidopropionase, EC 3.5.1.6
   N-carbamoyl-beta-alaninate + H2O + 2 H+ -> beta-alanine + CO2 + Ammonium  (cytosol)
   Genes: g.25856.CDS.3263

5. dihydrouracil dehydrogenase (NADP) irreversible
   5,6-dihydrouracil + NADP+ -> H+ + NADPH + uracil  (cytosol)
   Genes: g.25856.CDS.2622

6. Pyrimidine-Nucleoside Phosphorylase (Uracil), EC 2.4.2.2, 2.4.2.3
   phosphate + Uridine <-> alpha-D-Ribose 1-phosphate + uracil  (cytosol)
   Genes: ((g.25856.CDS.205)) or ((g.25856.CDS.907))

7. pyrimidine nucleoside phosphorylase cytosine, EC 2.4.2.2
   cytosine + alpha-D-Ribose 1-phosphate <-> Cytidine + phosphate  (cytosol)
   Genes: g.25856.CDS.205

8. Cytidine Deaminase, EC 3.5.4.5
   Cytidine + H2O + H+ -> Ammonium + Uridine  (cytosol)
   Genes: ((g.25856.CDS.3486)) or ((g.25856.CDS.651))

9. DUTP Diphosphatase, EC 3.6.1.-, 3.6.1.23, 3.6.1.9
   dUTP + H2O -> dUMP + H+ + Diphosphate  (cytosol)
   Genes: ((g.25856.CDS.3247)) or ((g.25856.CDS.3699 or g.25856.CDS.1096))

10. 5-Nucleotidase (dCMP), EC 3.1.3.5, 3.1.3.89
   dCMP + H2O -> Deoxycytidine + phosphate  (cytosol)
   Genes: g.25856.CDS.730

11. Deoxycytidine Deaminase, EC 3.5.4.5
   Deoxycytidine + H2O + H+ -> Deoxyuridine + Ammonium  (cytosol)
   Genes: ((g.25856.CDS.3486)) or ((g.25856.CDS.651))

12. 5-Nucleotidase (CMP), EC 3.1.3.5, 3.1.3.91
   CMP + H2O -> Cytidine + phosphate  (cytosol)
   Genes: g.25856.CDS.730

13. 5-Nucleotidase (dTMP), EC 3.1.3.35, 3.1.3.5, 3.1.3.89
   dTMP + H2O -> phosphate + Thymidine  (cytosol)
   Genes: g.25856.CDS.730

14. P1,P4-Bis(5-nucleosyl)-tetraphosphate nucleotidohydrolase, EC 3.6.1.17
   H2O + P1,P4-Bis(5-uridyl) tetraphosphate; UppppU <-> 2 H+ + UMP + UTP  (cytosol)
   Genes: g.25856.CDS.5260

15. 5-Nucleotidase (UMP), EC 3.1.3.5
   H2O + UMP -> phosphate + Uridine  (cytosol)
   Genes: g.25856.CDS.730

16. 5, 6-Dihydrouracil:NAD+ Oxidoreductase, EC 1.3.1.1
   5,6-dihydrouracil + NAD+ -> H+ + NADH + uracil  (cytosol)
   Genes: g.25856.CDS.2699

17. Beta-Ureidopropionase (D-3-Amino-Isobutanoate Forming)
   3-Ureidoisobutyrate + H2O + 2 H+ -> D-3-Amino-isobutanoate + CO2 + Ammonium  (cytosol)
   Genes: g.25856.CDS.3263

18. Dihydropyrimidinase (Dihydrothymine), EC 3.5.2.2
   5,6-dihydrothymine + H2O -> 3-Ureidoisobutyrate + H+  (cytosol)
   Genes: ((g.25856.CDS.2088)) or ((g.25856.CDS.3350 or g.25856.CDS.3298 or g.25856.CDS.3338 or g.25856.CDS.539 or g.25856.CDS.3397 or g.25856.CDS.304))

19. Dihydrothymin Dehydrogenase (NADP), EC 1.3.1.2
   5,6-dihydrothymine + NADP+ <-> H+ + NADPH + Thymine  (cytosol)
   Genes: g.25856.CDS.2622

20. 5, 6-Dihydrothymine:NAD+ Oxidoreductase, EC 1.3.1.1
   H+ + NADH + Thymine -> 5,6-dihydrothymine + NAD+  (cytosol)
   Genes: g.25856.CDS.2699

Genes: g.25856.CDS.3263, g.25856.CDS.3486, g.25856.CDS.651, g.25856.CDS.2088, g.25856.CDS.3350, g.25856.CDS.3298, g.25856.CDS.3338, g.25856.CDS.539, g.25856.CDS.3397, g.25856.CDS.304, g.25856.CDS.2622, g.25856.CDS.3247, g.25856.CDS.3699, g.25856.CDS.1096, g.25856.CDS.730, g.25856.CDS.3894, g.25856.CDS.1341, g.25856.CDS.205, g.25856.CDS.907, g.25856.CDS.5260, g.25856.CDS.2699

Subsystem: Pyrimidine catabolism